Amino Acid Metabolism in Cyanobacterium aponinum PCC 10605
Subsystem of EMBL GEMs Cyanobacterium aponinum PCC 10605, a genome-scale metabolic model of Cyanobacterium aponinum PCC 10605. It holds 3 reactions and 3 genes.
The model file names no subsystems; reactions are grouped by the subsystem or pathway that their identifiers have in BiGG, VMH, KEGG or MetaCyc, so a group may be only a fragment of its pathway.

1. PUTA3, EC 1.2.1.88
   L-Glutamate 5-semialdehyde + H2O + NAD+ => L-Glutamate + 2 H+ + NADH  (cytosol)
   Genes: WP_015220972.1

2. Ornithine transacetylase (ORNTAC), EC 2.3.1.35
   N2-Acetyl-L-ornithine + L-Glutamate <=> N-Acetyl-L-glutamate + Ornithine  (cytosol)
   Genes: WP_015219009.1 or WP_015220241.1

3. Phosphoserine:homoserine phosphotransferase (STPT1)
   L-Homoserine + O-Phospho-L-serine => O-Phospho-L-homoserine + L-Serine  (cytosol)

Genes: WP_015219009.1, WP_015220241.1, WP_015220972.1